L-methionine biosynthesis via salvage pathway in Comamonas terrigena

Class: Amino-acid biosynthesis. Proteins placed by automatic annotation (unreviewed entries).

Sub-pathway: L-methionine from S-methyl-5-thio-alpha-D-ribose 1-phosphate
Step 5 of 6: acireductone dioxygenase (Fe(2+)-requiring) (EC 1.13.11.54); acireductone dioxygenase (Ni(2+)-requiring) (EC 1.13.11.53). Genes: mtnD (CRM82_14365, A0A2A7UWQ7)
  1,2-dihydroxy-5-(methylsulfanyl)pent-1-en-3-one + O2 = 4-methylsulfanyl-2-oxobutanoate + formate + 2 H(+) [RHEA:24504]
  1,2-dihydroxy-5-(methylsulfanyl)pent-1-en-3-one + O2 = 3-(methylsulfanyl)propanoate + CO + formate + 2 H(+) [RHEA:14161]

Not placed at a step:
Other members. Genes: CRM82_02070 (A0A2A7UQK4)
